A KEGG organism pathway
Organism: Stakelama saccharophila (Prokaryotes > Bacteria > Alphaproteobacteria > Stakelama)
Projected from a reference pathway through KEGG orthologs, so not all of it need apply to this organism.
Only part of this genome's gene assignments is listed here.

Reaction sequence 1 (genes listed for only part of it):
1) D-Glucose 1-phosphate => ADP-glucose. Reaction R00948.
2) ADP-glucose => Amylose. Reaction R02421.
3) Amylose <=> Starch (R02110, EC 2.4.1.18). Catalysed by 1,4-alpha-glucan branching enzyme: glgB (RPR59_14655).
4) Starch => Maltodextrin. Starch + n H2O <=> (n+1) Maltodextrin (R11261, EC 3.2.1.68). Catalysed by isoamylase: glgX (RPR59_14660).
5) Maltodextrin <=> 1-alpha-D-[(1->4)-alpha-D-Glucosyl](n-1)-alpha-D-glucopyranoside (R01824, EC 5.4.99.15). Catalysed by (1->4)-alpha-D-glucan 1-alpha-D-glucosylmutase: treY (RPR59_14675).
6) 1-alpha-D-[(1->4)-alpha-D-Glucosyl](n-1)-alpha-D-glucopyranoside => alpha,alpha-Trehalose. 1-alpha-D-[(1->4)-alpha-D-Glucosyl](n-1)-alpha-D-glucopyranoside + H2O <=> alpha,alpha-Trehalose + Maltodextrin (R11256, EC 3.2.1.141). Catalysed by maltooligosyltrehalose trehalohydrolase: treZ (RPR59_14665).

Further reactions:
D-Glucose 1-phosphate => UDP-glucose. UTP + D-Glucose 1-phosphate <=> Diphosphate + UDP-glucose (R00289, EC 2.7.7.9). Catalysed by UTP--glucose-1-phosphate uridylyltransferase: galU (RPR59_11160).
Starch => D-Glucose 1-phosphate. Starch + Orthophosphate <=> Amylose + D-Glucose 1-phosphate (R02111, EC 2.4.1.1). Catalysed by 4-alpha-glucanotransferase: malQ (RPR59_14670).
D-Glucose => D-Glucose 6-phosphate. ATP + D-Glucose <=> ADP + D-Glucose 6-phosphate (R00299, EC 2.7.1.2). Catalysed by glucokinase: glk (RPR59_08145).
alpha,alpha-Trehalose => D-Glucose. alpha,alpha-Trehalose + H2O <=> 2 D-Glucose (R00010, EC 3.2.1.28). Catalysed by alpha,alpha-trehalase: treF (RPR59_01145).
D-Glucose 6-phosphate <=> D-Fructose 6-phosphate (R00771, EC 5.3.1.9). Catalysed by glucose-6-phosphate isomerase: pgi (RPR59_14320).
alpha,alpha'-Trehalose 6-phosphate => alpha,alpha-Trehalose. alpha,alpha'-Trehalose 6-phosphate + H2O <=> alpha,alpha-Trehalose + Orthophosphate (R02778, EC 3.1.3.12). Catalysed by trehalose 6-phosphate phosphatase: otsB (RPR59_10695).
alpha-Maltose 1-phosphate => Amylose. alpha-Maltose 1-phosphate + Amylose(n) <=> Orthophosphate + Amylose(n+2) (R09994, EC 2.4.99.16). Catalysed by starch synthase (maltosyl-transferring): RPR59_14645.
Starch <=> Dextrin + Maltose (R02112, EC 3.2.1.1). Catalysed by maltose alpha-D-glucosyltransferase / alpha-amylase: treS (RPR59_14650).
Maltose <=> alpha,alpha-Trehalose (R01557, EC 5.4.99.16). Catalysed by maltose alpha-D-glucosyltransferase / alpha-amylase: treS.
Maltose => D-Glucose + Amylose. Amylose + n D-Glucose <=> n Maltose (R05196, EC 2.4.1.25). Catalysed by 4-alpha-glucanotransferase: malQ.
Maltodextrin => Maltose. Maltodextrin + H2O <=> Maltose (R11262, EC 3.2.1.1). Catalysed by maltose alpha-D-glucosyltransferase / alpha-amylase: treS.
D-Fructose => D-Fructose 6-phosphate. ATP + D-Fructose <=> ADP + D-Fructose 6-phosphate (R00760, EC 2.7.1.4). Catalysed by fructokinase: RPR59_10570.

The pathway described above: Starch and sucrose metabolism - Stakelama saccharophila
KEGG pathway ssaa00500
Class: Metabolism > Carbohydrate metabolism
